1,2-propanediol degradation in Rossellomorea aquimaris

Class: Polyol metabolism. Proteins placed by automatic annotation (unreviewed entries).

Member: phosphate propanoyltransferase (EC 2.3.1.222). Genes: BHE18_03845 (A0A1J6WVA1)
  propanoyl-CoA + phosphate = propanoyl phosphate + CoA [RHEA:28046]
